Protoheme biosynthesis in Gloeomargarita lithophora Alchichica-D10

Class: Porphyrin-containing compound metabolism. Proteins placed by automatic annotation (unreviewed entries).

Sub-pathway: protoheme from protoporphyrin-IX
Step 1 of 1: protoporphyrin ferrochelatase (EC 4.98.1.1); coproporphyrin ferrochelatase (EC 4.99.1.9). Genes: hemH (GlitD10_0864, A0A1J0AB68)
  heme b + 2 H(+) = protoporphyrin IX + Fe(2+) [RHEA:22584]
  Fe-coproporphyrin III + 2 H(+) = coproporphyrin III + Fe(2+) [RHEA:49572]
